One subsystem of Gut microbiome atlas model msp_0111, a genome-scale metabolic model of Faecalimonas umbilicata (metagenomic species pangenome msp_0111): 19 reactions.
The model file names no subsystems; reactions are grouped by the subsystem or pathway that their identifiers have in BiGG, VMH, KEGG or MetaCyc, so a group may be only a fragment of its pathway.

1. 2,5-dioxopentanoate:NADP+ 5-oxidoreductase, EC 1.2.1.26
   H2O + NADP + 2,5-Dioxopentanoate => NADPH + 2-Oxoglutarate + 2 H+  (cytosol)

2. UDPglucose:NAD+ oxidoreductase, EC 1.1.1.22
   H2O + 2 NAD + UDP-glucose => 2 NADH + 3 H+ + UDPglucuronate  (cytosol)

3. D-xylose:NADP+ 1-oxidoreductase, EC 1.1.1.179
   NADP + Xylose <=> NADPH + H+ + D-Xylonolactone  (cytosol)

4. D-Altronate hydro-lyase, EC 4.2.1.7
   D-Altronate => H2O + 2-keto-3-deoxygluconate  (cytosol)

5. ATP:D-xylulose 5-phosphotransferase, EC 2.7.1.17
   ATP + D-Lyxulose => ADP + D-Xylulose5-phosphate  (cytosol)

6. D-Lyxose ketol-isomerase, EC 5.3.1.15
   D-Lyxulose <=> D-Lyxose  (cytosol)

7. ATP:L-rhamnulose 1-phosphotransferase, EC 2.7.1.5
   ATP + L-Lyxulose <=> ADP + L-Xylulose 1-phosphate  (cytosol)

8. Xylitol:NADP+ 4-oxidoreductase (L-xylulose-forming), EC 1.1.1.10
   NADPH + H+ + L-Lyxulose => NADP + Xylitol  (cytosol)

9. D-Mannonate:NAD+ 5-oxidoreductase, EC 1.1.1.57
   NAD + D-Mannonate <=> NADH + H+ + D-Fructuronate  (cytosol)

10. D-Glucuronate ketol-isomerase, EC 5.3.1.12
   Glucuronate <=> D-Fructuronate  (cytosol)

11. D-Altronate:NAD+ 3-oxidoreductase, EC 1.1.1.58
   NAD + D-Altronate <=> NADH + H+ + D-Tagaturonate  (cytosol)

12. D-Galacturonate ketol-isomerase, EC 5.3.1.12
   D-Galacturonate <=> D-Tagaturonate  (cytosol)

13. 3-Dehydro-L-gulonate:NAD+ 2-oxidoreductase, EC 1.1.1.130
   NADH + H+ + 2,3-Dioxo-L-gulonate => NAD + 3-Dehydro-L-gulonate  (cytosol)

14. 3-Dehydro-L-gulonate:NADP+ 2-oxidoreductase, EC 1.1.1.130
   NADPH + H+ + 2,3-Dioxo-L-gulonate => NADP + 3-Dehydro-L-gulonate  (cytosol)

15. 5-Dehydro-4-deoxy-D-glucuronate ketol-isomerase, EC 5.3.1.17
   5-Dehydro-4-deoxy-D-glucuronate <=> 2,5-Diketo-3-deoxy-D-gluconate  (cytosol)

16. 2-Dehydro-3-deoxy-D-gluconate:NAD+ 5-oxidoreductase, EC 1.1.1.125, 1.1.1.127
   NADH + H+ + 2,5-Diketo-3-deoxy-D-gluconate => NAD + 2-keto-3-deoxygluconate  (cytosol)

17. D-mannonate hydro-lyase, EC 4.2.1.8
   D-Mannonate => H2O + 2-keto-3-deoxygluconate  (cytosol)

18. rxn05122, EC 3.2.1.67
   H2O + Digalacturonate => 2 D-Galacturonate  (cytosol)

19. beta-D-Glucuronoside glucuronosohydrolase, EC 3.2.1.31
   H2O + Glucuronide => Alcohol + Glucuronate  (cytosol)

Subsystem: Pentose and glucuronate interconversions